# Protein modification > phosphorylation (part 1 of 2)

Organism: Helianthus annuus
Source: MapMan bin assignment (PLAZA 5.0)

Protein modification > phosphorylation > TKL protein kinase superfamily (1048):
HanXRQChr14g0439451, HanXRQChr05g0142071, HanXRQChr09g0245731, HanXRQChr16g0497561, HanXRQChr03g0062931, HanXRQChr02g0035621, HanXRQChr15g0480491, HanXRQChr11g0332271, HanXRQChr15g0488871, HanXRQChr10g0298501, HanXRQChr08g0224771, HanXRQChr11g0331851, HanXRQChr04g0097071, HanXRQChr05g0148331, HanXRQChr02g0035371, HanXRQChr11g0331141, HanXRQChr10g0307061, HanXRQChr12g0376831, HanXRQChr09g0240591, HanXRQChr07g0204301, HanXRQChr13g0387461, HanXRQChr06g0177291, HanXRQChr15g0468391, HanXRQChr13g0409111, HanXRQChr14g0436171,
HanXRQChr11g0335071, HanXRQChr04g0123571, HanXRQChr05g0128941, HanXRQChr03g0077951, HanXRQChr04g0095301, HanXRQChr14g0461641, HanXRQChr10g0312831, HanXRQChr16g0512741, HanXRQChr15g0488221, HanXRQChr02g0052381, HanXRQChr15g0465061, HanXRQChr15g0486091, HanXRQChr03g0092501, HanXRQChr15g0487931, HanXRQChr13g0425281, HanXRQChr14g0443011, HanXRQChr17g0541201, HanXRQChr14g0446031, HanXRQChr02g0055981, HanXRQChr08g0231551, HanXRQChr07g0196501, HanXRQChr17g0540091, HanXRQChr11g0350341, HanXRQChr14g0447171, HanXRQChr09g0276471,
HanXRQChr09g0277091, HanXRQChr03g0064871, HanXRQChr03g0071271, HanXRQChr01g0009511, HanXRQChr16g0508991, HanXRQChr04g0113231, HanXRQChr07g0207141, HanXRQChr09g0239761, HanXRQChr09g0267481, HanXRQChr12g0377911, HanXRQChr08g0208961, HanXRQChr05g0150111, HanXRQChr15g0479881, HanXRQChr13g0403061, HanXRQChr05g0135371, HanXRQChr09g0249301, HanXRQChr03g0070641, HanXRQChr04g0099251, HanXRQChr12g0365471, HanXRQChr09g0264181, HanXRQChr01g0009501, HanXRQChr13g0390071, HanXRQChr16g0508511, HanXRQChr10g0319901, HanXRQChr08g0219831,
HanXRQChr05g0130991, HanXRQChr02g0057081, HanXRQChr08g0216471, HanXRQChr09g0262871, HanXRQChr13g0392701, HanXRQChr07g0191981, HanXRQChr13g0410741, HanXRQChr11g0353551, HanXRQChr04g0096981, HanXRQChr04g0119621, HanXRQChr15g0486121, HanXRQChr08g0232771, HanXRQChr02g0042531, HanXRQChr08g0224701, HanXRQChr16g0498651, HanXRQChr12g0381301, HanXRQChr05g0137141, HanXRQChr11g0348331, HanXRQChr11g0329761, HanXRQChr15g0468301, HanXRQChr12g0378481, HanXRQChr02g0046071, HanXRQChr08g0218971, HanXRQChr03g0085071, HanXRQChr08g0230391,
HanXRQChr07g0189791, HanXRQChr10g0307041, HanXRQChr01g0022041, HanXRQChr14g0436161, HanXRQChr08g0218991, HanXRQChr05g0149771, HanXRQChr03g0071801, HanXRQChr08g0236721, HanXRQChr03g0078161, HanXRQChr16g0507751, HanXRQChr15g0472041, HanXRQChr02g0039091, HanXRQChr15g0486271, HanXRQChr07g0203101, HanXRQChr03g0065721, HanXRQChr14g0461871, HanXRQChr15g0463151, HanXRQChr11g0330691, HanXRQChr17g0559701, HanXRQChr03g0075911, HanXRQChr12g0360651, HanXRQChr17g0547751, HanXRQChr17g0560191, HanXRQChr10g0301241, HanXRQChr01g0003191,
HanXRQChr05g0163641, HanXRQChr09g0240671, HanXRQChr05g0136071, HanXRQChr17g0559951, HanXRQChr09g0239971, HanXRQChr17g0546781, HanXRQChr17g0549061, HanXRQChr08g0221121, HanXRQChr04g0101501, HanXRQChr06g0183021, HanXRQChr16g0504361, HanXRQChr16g0503731, HanXRQChr15g0477461, HanXRQChr01g0006951, HanXRQChr16g0529141, HanXRQChr08g0214681, HanXRQChr09g0252751, HanXRQChr14g0440321, HanXRQChr12g0375831, HanXRQChr12g0357971, HanXRQChr12g0374461, HanXRQChr14g0447751, HanXRQChr02g0036131, HanXRQChr07g0206001, HanXRQChr17g0560201,
HanXRQChr12g0370871, HanXRQChr09g0259551, HanXRQChr02g0052201, HanXRQChr05g0158461, HanXRQChr04g0105791, HanXRQChr02g0039911, HanXRQChr16g0507841, HanXRQChr15g0490961, HanXRQChr12g0369661, HanXRQChr04g0118881, HanXRQChr15g0489141, HanXRQChr02g0034891, HanXRQChr13g0423151, HanXRQChr05g0157041, HanXRQChr09g0255071, HanXRQChr13g0392681, HanXRQChr17g0533701, HanXRQChr08g0219001, HanXRQChr16g0519251, HanXRQChr12g0381841, HanXRQChr10g0316641, HanXRQChr13g0406891, HanXRQChr06g0173851, HanXRQChr07g0196651, HanXRQChr17g0565711,
HanXRQChr03g0068111, HanXRQChr11g0335131, HanXRQChr04g0107431, HanXRQChr09g0276881, HanXRQChr01g0014241, HanXRQChr08g0221851, HanXRQChr05g0150291, HanXRQChr11g0320101, HanXRQChr13g0426511, HanXRQChr03g0069361, HanXRQChr08g0225231, HanXRQChr14g0432751, HanXRQChr05g0150251, HanXRQChr02g0056031, HanXRQChr11g0349911, HanXRQChr14g0460201, HanXRQChr08g0219221, HanXRQChr09g0261961, HanXRQChr15g0471911, HanXRQChr10g0285801, HanXRQChr11g0330471, HanXRQChr03g0080611, HanXRQChr06g0177261, HanXRQChr01g0014761, HanXRQChr17g0549631,
HanXRQChr01g0014161, HanXRQChr11g0346871, HanXRQChr01g0015051, HanXRQChr07g0204111, HanXRQChr08g0208551, HanXRQChr02g0053111, HanXRQChr08g0219211, HanXRQChr03g0079091, HanXRQChr05g0140351, HanXRQChr12g0358531, HanXRQChr06g0177221, HanXRQChr02g0045651, HanXRQChr06g0164101, HanXRQChr12g0383241, HanXRQChr15g0483761, HanXRQChr08g0223791, HanXRQChr10g0302851, HanXRQChr17g0547451, HanXRQChr12g0369641, HanXRQChr13g0387701, HanXRQChr08g0208571, HanXRQChr17g0556491, HanXRQChr14g0445161, HanXRQChr11g0331091, HanXRQChr13g0417941,
HanXRQChr09g0248251, HanXRQChr12g0384511, HanXRQChr14g0459121, HanXRQChr03g0073441, HanXRQChr11g0332241, HanXRQChr01g0015031, HanXRQChr09g0264981, HanXRQChr03g0064361, HanXRQChr09g0265711, HanXRQChr17g0545121, HanXRQChr14g0427641, HanXRQChr02g0037441, HanXRQChr08g0217961, HanXRQChr10g0277941, HanXRQChr03g0093941, HanXRQChr01g0009191, HanXRQChr10g0287671, HanXRQChr05g0129981, HanXRQChr13g0412061, HanXRQChr17g0545371, HanXRQChr08g0218191, HanXRQChr09g0242641, HanXRQChr11g0331811, HanXRQChr11g0335781, HanXRQChr05g0149141,
HanXRQChr12g0377181, HanXRQChr08g0219241, HanXRQChr03g0067291, HanXRQChr09g0240851, HanXRQChr11g0332301, HanXRQChr14g0462251, HanXRQChr14g0447331, HanXRQChr13g0399731, HanXRQChr05g0138491, HanXRQChr13g0420541, HanXRQChr16g0512581, HanXRQChr12g0354371, HanXRQChr11g0331991, HanXRQChr08g0219271, HanXRQChr14g0436011, HanXRQChr12g0371631, HanXRQChr04g0128011, HanXRQChr14g0434541, HanXRQChr07g0197111, HanXRQChr14g0447201, HanXRQChr14g0452631, HanXRQChr15g0471531, HanXRQChr11g0331771, HanXRQChr10g0299551, HanXRQChr17g0558781,
HanXRQChr10g0312701, HanXRQChr11g0324421, HanXRQChr12g0359791, HanXRQChr05g0158671, HanXRQChr04g0115781, HanXRQChr15g0494791, HanXRQChr16g0508621, HanXRQChr03g0089581, HanXRQChr03g0082761, HanXRQChr17g0546821, HanXRQChr08g0214881, HanXRQChr16g0502581, HanXRQChr09g0245961, HanXRQChr12g0358121, HanXRQChr16g0522081, HanXRQChr09g0259451, HanXRQChr02g0048591, HanXRQChr12g0355821, HanXRQChr11g0320441, HanXRQChr16g0531991, HanXRQChr12g0372401, HanXRQChr13g0406061, HanXRQChr14g0436241, HanXRQChr09g0276391, HanXRQChr11g0333331,
HanXRQChr15g0463601, HanXRQChr06g0179871, HanXRQChr13g0406111, HanXRQChr04g0108151, HanXRQChr08g0209301, HanXRQChr03g0062921, HanXRQChr01g0022681, HanXRQChr17g0566051, HanXRQChr15g0482271, HanXRQChr13g0402961, HanXRQChr16g0522111, HanXRQChr14g0461231, HanXRQChr13g0423161, HanXRQChr09g0277381, HanXRQChr11g0332201, HanXRQChr15g0478921, HanXRQChr15g0497331, HanXRQChr10g0306361, HanXRQChr08g0218741, HanXRQChr17g0569891, HanXRQChr15g0484091, HanXRQChr14g0447261, HanXRQChr12g0371581, HanXRQChr15g0486721, HanXRQChr08g0230831,
HanXRQChr10g0286541, HanXRQChr01g0025131, HanXRQChr06g0169251, HanXRQChr13g0412851, HanXRQChr05g0158861, HanXRQChr10g0301001, HanXRQChr13g0412291, HanXRQChr02g0058581, HanXRQChr08g0222711, HanXRQChr17g0542811, HanXRQChr14g0445191, HanXRQChr16g0519341, HanXRQChr01g0009401, HanXRQChr13g0396701, HanXRQChr05g0132121, HanXRQChr01g0016611, HanXRQChr02g0057011, HanXRQChr09g0249551, HanXRQChr07g0202351, HanXRQChr10g0279211, HanXRQChr06g0176721, HanXRQChr17g0546711, HanXRQChr11g0345601, HanXRQChr03g0085541, HanXRQChr07g0193321,
HanXRQChr02g0037501, HanXRQChr02g0048271, HanXRQChr01g0019791, HanXRQChr13g0419191, HanXRQChr10g0310921, HanXRQChr16g0497781, HanXRQChr14g0447791, HanXRQChr11g0352421, HanXRQChr02g0058651, HanXRQChr08g0233881, HanXRQChr16g0516101, HanXRQChr12g0379101, HanXRQChr17g0538621, HanXRQChr02g0059941, HanXRQChr08g0217271, HanXRQChr12g0378761, HanXRQChr14g0452411, HanXRQChr10g0305541, HanXRQChr11g0332291, HanXRQChr07g0198301, HanXRQChr17g0567061, HanXRQChr15g0464731, HanXRQChr10g0302861, HanXRQChr11g0325081, HanXRQChr12g0383141,
HanXRQChr10g0277631, HanXRQChr10g0311101, HanXRQChr02g0059911, HanXRQChr11g0332341, HanXRQChr04g0122991, HanXRQChr01g0023341, HanXRQChr03g0082431, HanXRQChr12g0370961, HanXRQChr06g0182421, HanXRQChr05g0132471, HanXRQChr16g0522121, HanXRQChr01g0006491, HanXRQChr10g0293801, HanXRQChr14g0434481, HanXRQChr09g0250841, HanXRQChr16g0507731, HanXRQChr04g0110611, HanXRQChr10g0291301, HanXRQChr02g0056041, HanXRQChr11g0332161, HanXRQChr04g0119521, HanXRQChr01g0003881, HanXRQChr04g0108781, HanXRQChr15g0477231, HanXRQChr06g0184911,
HanXRQChr11g0332091, HanXRQChr10g0314461, HanXRQChr17g0570881, HanXRQChr11g0332361, HanXRQChr09g0261971, HanXRQChr03g0085571, HanXRQChr14g0459161, HanXRQChr05g0141271, HanXRQChr14g0429551, HanXRQChr16g0523931, HanXRQChr12g0378791, HanXRQChr07g0198101, HanXRQChr06g0179991, HanXRQChr01g0020461, HanXRQChr04g0109121, HanXRQChr07g0196461, HanXRQChr09g0258651, HanXRQChr10g0319221, HanXRQChr01g0027291, HanXRQChr01g0009361, HanXRQChr04g0101631, HanXRQChr08g0208611, HanXRQChr12g0381791, HanXRQChr11g0351141, HanXRQChr10g0280291,
HanXRQChr17g0561571, HanXRQChr01g0000101, HanXRQChr13g0392051, HanXRQChr11g0334071, HanXRQChr04g0119491, HanXRQChr17g0551431, HanXRQChr11g0332021, HanXRQChr01g0028671, HanXRQChr05g0130301, HanXRQChr03g0072051, HanXRQChr16g0507851, HanXRQChr17g0543961, HanXRQChr15g0464831, HanXRQChr16g0525951, HanXRQChr17g0559341, HanXRQChr01g0001021, HanXRQChr12g0380081, HanXRQChr05g0135931, HanXRQChr07g0202191, HanXRQChr08g0208561, HanXRQChr10g0312671, HanXRQChr15g0484731, HanXRQChr05g0148431, HanXRQChr12g0378771, HanXRQChr16g0511191,
HanXRQChr05g0150071, HanXRQChr13g0412141, HanXRQChr17g0542511, HanXRQChr09g0240181, HanXRQChr10g0294101, HanXRQChr02g0040511, HanXRQChr09g0261811, HanXRQChr11g0330701, HanXRQChr03g0092761, HanXRQChr16g0500071, HanXRQChr02g0032261, HanXRQChr16g0519041, HanXRQChr05g0150311, HanXRQChr05g0132251, HanXRQChr09g0263331, HanXRQChr15g0491341, HanXRQChr06g0183131, HanXRQChr16g0521201, HanXRQChr11g0351971, HanXRQChr10g0278141, HanXRQChr15g0471861, HanXRQChr08g0210651, HanXRQChr17g0559091, HanXRQChr09g0257701, HanXRQChr07g0199601,
HanXRQChr02g0033651, HanXRQChr15g0482631, HanXRQChr02g0059961, HanXRQChr17g0561241, HanXRQChr05g0160301, HanXRQChr05g0161591, HanXRQChr07g0190321, HanXRQChr17g0539081, HanXRQChr14g0440301, HanXRQChr14g0439051, HanXRQChr13g0410261, HanXRQChr13g0398951, HanXRQChr14g0462541, HanXRQChr02g0036551, HanXRQChr17g0568821, HanXRQChr17g0562181, HanXRQChr07g0200181, HanXRQChr06g0180491, HanXRQChr16g0502551, HanXRQChr11g0331101, HanXRQChr14g0461211, HanXRQChr04g0098181, HanXRQChr04g0123591, HanXRQChr14g0428741, HanXRQChr09g0272251,
HanXRQChr11g0333501, HanXRQChr09g0246761, HanXRQChr14g0443291, HanXRQChr17g0552991, HanXRQChr09g0270811, HanXRQChr10g0290581, HanXRQChr16g0528721, HanXRQChr09g0245081, HanXRQChr09g0265451, HanXRQChr10g0285821, HanXRQChr07g0196941, HanXRQChr07g0205081, HanXRQChr07g0200541, HanXRQChr03g0085561, HanXRQChr04g0102841, HanXRQChr15g0493951, HanXRQChr03g0088741, HanXRQChr08g0219921, HanXRQChr17g0539681, HanXRQChr14g0447611, HanXRQChr17g0568951, HanXRQChr05g0161421, HanXRQChr05g0149011, HanXRQChr05g0149151, HanXRQChr15g0487321,
HanXRQChr08g0213421, HanXRQChr08g0213341, HanXRQChr04g0100951, HanXRQChr10g0304651, HanXRQChr17g0543091, HanXRQChr13g0409641, HanXRQChr13g0416191, HanXRQChr10g0309451, HanXRQChr13g0396581, HanXRQChr15g0477431, HanXRQChr16g0516231, HanXRQChr11g0333901, HanXRQChr06g0178701, HanXRQChr17g0539221, HanXRQChr15g0463201, HanXRQChr08g0213461, HanXRQChr16g0523111, HanXRQChr16g0519001, HanXRQChr13g0407731, HanXRQChr03g0067921, HanXRQChr03g0063391, HanXRQChr03g0076221, HanXRQChr02g0052731, HanXRQChr10g0313761, HanXRQChr10g0283001,
HanXRQChr05g0155301, HanXRQChr09g0273031, HanXRQChr13g0412091, HanXRQChr12g0371651, HanXRQChr05g0131011, HanXRQChr16g0519441, HanXRQChr01g0003751, HanXRQChr11g0334291, HanXRQChr14g0436201, HanXRQChr16g0521371, HanXRQChr12g0356841, HanXRQChr17g0558821, HanXRQChr16g0503991, HanXRQChr02g0045811, HanXRQChr11g0332261, HanXRQChr16g0501721, HanXRQChr11g0331911, HanXRQChr09g0250861, HanXRQChr12g0359861, HanXRQChr07g0197101, HanXRQChr16g0500701, HanXRQChr04g0111891, HanXRQChr16g0522771, HanXRQChr13g0412861, HanXRQChr05g0136231,
HanXRQChr08g0235621, HanXRQChr07g0205831, HanXRQChr03g0061191, HanXRQChr10g0279961, HanXRQChr15g0484051, HanXRQChr03g0085611, HanXRQChr03g0065711, HanXRQChr05g0132461, HanXRQChr06g0173241, HanXRQChr03g0067081, HanXRQChr05g0132481, HanXRQChr11g0331901, HanXRQChr13g0406171, HanXRQChr17g0570651, HanXRQChr16g0505721, HanXRQChr16g0504601, HanXRQChr12g0369621, HanXRQChr13g0387671, HanXRQChr14g0455631, HanXRQChr02g0037271, HanXRQChr15g0485001, HanXRQChr14g0447191, HanXRQChr04g0128001, HanXRQChr02g0057811, HanXRQChr03g0085591,
HanXRQChr03g0086031, HanXRQChr02g0056051, HanXRQChr17g0552971, HanXRQChr10g0312711, HanXRQChr05g0137961, HanXRQChr02g0045871, HanXRQChr10g0309501, HanXRQChr14g0443301, HanXRQChr03g0070671, HanXRQChr03g0072001, HanXRQChr17g0570431, HanXRQChr12g0370211, HanXRQChr17g0552961, HanXRQChr14g0438521, HanXRQChr05g0142041, HanXRQChr15g0471781, HanXRQChr12g0359891, HanXRQChr10g0293931, HanXRQChr10g0315091, HanXRQChr03g0062941, HanXRQChr03g0075391, HanXRQChr05g0129311, HanXRQChr09g0242521, HanXRQChr09g0258411, HanXRQChr11g0322811,
HanXRQChr09g0253461, HanXRQChr04g0116211, HanXRQChr05g0141941, HanXRQChr15g0472001, HanXRQChr08g0208831, HanXRQChr10g0298811, HanXRQChr14g0454521, HanXRQChr11g0332571, HanXRQChr02g0040231, HanXRQChr10g0284971, HanXRQChr10g0311091, HanXRQChr07g0206711, HanXRQChr11g0335111, HanXRQChr15g0477471, HanXRQChr13g0411541, HanXRQChr14g0454611, HanXRQChr12g0365461, HanXRQChr11g0332671, HanXRQChr07g0187851, HanXRQChr05g0154581, HanXRQChr04g0103461, HanXRQChr09g0253741, HanXRQChr15g0479481, HanXRQChr08g0219261, HanXRQChr04g0126001,
HanXRQChr06g0165661, HanXRQChr14g0460841, HanXRQChr15g0491721, HanXRQChr15g0484101, HanXRQChr11g0331111, HanXRQChr11g0349991, HanXRQChr17g0547281, HanXRQChr04g0117751, HanXRQChr15g0476461, HanXRQChr01g0014841, HanXRQChr10g0290531, HanXRQChr14g0436091, HanXRQChr05g0139801, HanXRQChr14g0436141, HanXRQChr04g0124451, HanXRQChr14g0443411, HanXRQChr13g0426571, HanXRQChr12g0358591, HanXRQChr13g0424591, HanXRQChr15g0484031, HanXRQChr10g0286141, HanXRQChr02g0053451, HanXRQChr05g0149201, HanXRQChr05g0150131, HanXRQChr13g0406151,
HanXRQChr06g0171631, HanXRQChr04g0100221, HanXRQChr06g0173601, HanXRQChr17g0570641, HanXRQChr04g0097831, HanXRQChr09g0265081, HanXRQChr10g0300331, HanXRQChr13g0411601, HanXRQChr17g0551361, HanXRQChr14g0455101, HanXRQChr12g0376611, HanXRQChr10g0285071, HanXRQChr13g0392671, HanXRQChr15g0466541, HanXRQChr13g0387371, HanXRQChr14g0447271, HanXRQChr10g0298871, HanXRQChr16g0517101, HanXRQChr07g0206931, HanXRQChr17g0552021, HanXRQChr10g0298801, HanXRQChr02g0058851, HanXRQChr10g0298061, HanXRQChr05g0131021, HanXRQChr11g0332561,
HanXRQChr02g0031251, HanXRQChr12g0357551, HanXRQChr12g0374591, HanXRQChr03g0075361, HanXRQChr17g0560541, HanXRQChr06g0174451, HanXRQChr12g0371621, HanXRQChr15g0497391, HanXRQChr08g0207591, HanXRQChr14g0439921, HanXRQChr06g0177341, HanXRQChr15g0487671, HanXRQChr10g0312661, HanXRQChr11g0340201, HanXRQChr10g0290591, HanXRQChr05g0131971, HanXRQChr12g0375211, HanXRQChr12g0382451, HanXRQChr05g0142051, HanXRQChr15g0478151, HanXRQChr05g0158961, HanXRQChr08g0234621, HanXRQChr03g0070721, HanXRQChr16g0517111, HanXRQChr17g0550281,
HanXRQChr15g0489181, HanXRQChr02g0046031, HanXRQChr05g0142101, HanXRQChr13g0405361, HanXRQChr16g0519761, HanXRQChr08g0220761, HanXRQChr10g0278781, HanXRQChr15g0471341, HanXRQChr10g0311061, HanXRQChr13g0392691, HanXRQChr09g0252631, HanXRQChr10g0307821, HanXRQChr03g0070691, HanXRQChr10g0313121, HanXRQChr14g0460291, HanXRQChr14g0445201, HanXRQChr08g0219011, HanXRQChr14g0446251, HanXRQChr05g0154381, HanXRQChr07g0186721, HanXRQChr15g0489111, HanXRQChr04g0123761, HanXRQChr13g0416441, HanXRQChr04g0094201, HanXRQChr09g0256581,
HanXRQChr13g0399921, HanXRQChr07g0204311, HanXRQChr14g0431061, HanXRQChr14g0456341, HanXRQChr01g0004331, HanXRQChr14g0435521, HanXRQChr13g0406121, HanXRQChr01g0000631, HanXRQChr04g0122611, HanXRQChr15g0470551, HanXRQChr10g0316521, HanXRQChr16g0505651, HanXRQChr11g0344421, HanXRQChr12g0369611, HanXRQChr09g0277301, HanXRQChr03g0063401, HanXRQChr11g0343791, HanXRQChr09g0267351, HanXRQChr11g0332481, HanXRQChr12g0375611, HanXRQChr14g0430931, HanXRQChr02g0031281, HanXRQChr05g0140161, HanXRQChr09g0269711, HanXRQChr05g0162501,
HanXRQChr09g0242911, HanXRQChr07g0207111, HanXRQChr05g0150271, HanXRQChr05g0130671, HanXRQChr16g0522321, HanXRQChr03g0091111, HanXRQChr01g0015041, HanXRQChr16g0531641, HanXRQChr11g0350281, HanXRQChr15g0470831, HanXRQChr04g0112341, HanXRQChr14g0459721, HanXRQChr14g0461311, HanXRQChr02g0031271, HanXRQChr08g0219851, HanXRQChr11g0332541, HanXRQChr15g0479471, HanXRQChr15g0489351, HanXRQChr10g0312511, HanXRQChr09g0259951, HanXRQChr15g0464521, HanXRQChr15g0485171, HanXRQChr14g0462671, HanXRQChr17g0542571, HanXRQChr04g0125321,
HanXRQChr14g0447401, HanXRQChr10g0290551, HanXRQChr03g0066471, HanXRQChr10g0315061, HanXRQChr08g0219041, HanXRQChr04g0111601, HanXRQChr05g0138981, HanXRQChr09g0271151, HanXRQChr14g0429311, HanXRQChr04g0104161, HanXRQChr04g0128161, HanXRQChr10g0303921, HanXRQChr09g0272271, HanXRQChr16g0507721, HanXRQChr09g0268941, HanXRQChr14g0447311, HanXRQChr11g0335751, HanXRQChr07g0199621, HanXRQChr08g0219251, HanXRQChr02g0032861, HanXRQChr08g0216461, HanXRQChr11g0342391, HanXRQChr13g0393521, HanXRQChr07g0205481, HanXRQChr07g0192821,
HanXRQChr05g0143361, HanXRQChr12g0359871, HanXRQChr07g0193301, HanXRQChr06g0183561, HanXRQChr05g0146251, HanXRQChr14g0447301, HanXRQChr12g0359851, HanXRQChr11g0333931, HanXRQChr03g0064511, HanXRQChr03g0070891, HanXRQChr16g0512881, HanXRQChr08g0237421, HanXRQChr12g0380521, HanXRQChr03g0063171, HanXRQChr12g0377891, HanXRQChr01g0013621, HanXRQChr14g0460721, HanXRQChr01g0027601, HanXRQChr14g0451191, HanXRQChr13g0392991, HanXRQChr10g0298851, HanXRQChr11g0332191, HanXRQChr11g0335791, HanXRQChr03g0074001, HanXRQChr12g0374801,
HanXRQChr15g0475441, HanXRQChr17g0560811, HanXRQChr05g0143111, HanXRQChr14g0436111, HanXRQChr15g0497131, HanXRQChr10g0285051, HanXRQChr03g0075881, HanXRQChr05g0136061, HanXRQChr12g0369601, HanXRQChr10g0286831, HanXRQChr08g0219881, HanXRQChr12g0360741, HanXRQChr01g0006031, HanXRQChr16g0532621, HanXRQChr03g0065851, HanXRQChr05g0148321, HanXRQChr15g0473401, HanXRQChr16g0530011, HanXRQChr06g0174171, HanXRQChr13g0395761, HanXRQChr10g0294141, HanXRQChr11g0329291, HanXRQChr12g0384291, HanXRQChr15g0485761, HanXRQChr14g0447381,
HanXRQChr00c0140g0572011, HanXRQChr12g0354741, HanXRQChr06g0184131, HanXRQChr09g0248351, HanXRQChr16g0528711, HanXRQChr17g0558981, HanXRQChr02g0041961, HanXRQChr11g0332401, HanXRQChr08g0225251, HanXRQChr03g0078841, HanXRQChr14g0460211, HanXRQChr08g0219811, HanXRQChr17g0563431, HanXRQChr17g0540631, HanXRQChr11g0333511, HanXRQChr10g0277911, HanXRQChr17g0560391, HanXRQChr13g0399661, HanXRQChr03g0071971, HanXRQChr02g0059501, HanXRQChr17g0535681, HanXRQChr09g0247821, HanXRQChr16g0498661, HanXRQChr14g0436121, HanXRQChr09g0247111,
HanXRQChr09g0266241, HanXRQChr15g0483791, HanXRQChr16g0501361, HanXRQChr14g0442001, HanXRQChr09g0242591, HanXRQChr17g0537391, HanXRQChr15g0489201, HanXRQChr04g0097041, HanXRQChr01g0028411, HanXRQChr11g0325091, HanXRQChr06g0178351, HanXRQChr11g0331951, HanXRQChr08g0207661, HanXRQChr02g0033971, HanXRQChr05g0132441, HanXRQChr10g0296831, HanXRQChr07g0202981, HanXRQChr08g0222611, HanXRQChr02g0045131, HanXRQChr15g0477481, HanXRQChr08g0208541, HanXRQChr12g0366831, HanXRQChr09g0252141, HanXRQChr03g0082211, HanXRQChr09g0242511,
HanXRQChr12g0366461, HanXRQChr15g0479951, HanXRQChr11g0334811, HanXRQChr14g0460171, HanXRQChr09g0240941, HanXRQChr14g0444211, HanXRQChr09g0268791, HanXRQChr10g0300891, HanXRQChr14g0434581, HanXRQChr14g0439991, HanXRQChr09g0240921, HanXRQChr16g0518291, HanXRQChr14g0459891, HanXRQChr16g0509491, HanXRQChr12g0371871, HanXRQChr11g0332471, HanXRQChr07g0185871, HanXRQChr03g0086671, HanXRQChr04g0101721, HanXRQChr09g0258711, HanXRQChr12g0356081, HanXRQChr13g0412901, HanXRQChr17g0562381, HanXRQChr10g0319381, HanXRQChr07g0193881

Identifier: 18.4
Parent bin: Protein modification
Child terms with annotated genes: Protein modification > phosphorylation > TKL protein kinase superfamily (1048); Protein modification > phosphorylation > protein kinase (CDC7) (1); Protein modification > phosphorylation > protein kinase (Haspin) (1); Protein modification > phosphorylation > bifunctional protein kinase and mRNA endoribonuclease (IRE) (4); Protein modification > phosphorylation > protein kinase (NAK) (4); Protein modification > phosphorylation > protein kinase (NEK) (7); Protein modification > phosphorylation > protein kinase (SCY1) (1); Protein modification > phosphorylation > protein kinase (TTK) (2); Protein modification > phosphorylation > protein kinase (ULK) (5); Protein modification > phosphorylation > protein kinase (VPS15) (1); Protein modification > phosphorylation > protein kinase (WEE) (1); Protein modification > phosphorylation > STE protein kinase superfamily (81); Protein modification > phosphorylation > protein kinase (TLK) (2); Protein modification > phosphorylation > atypical protein kinase (RIO) (4); Protein modification > phosphorylation > atypical protein kinase (ABC1) (28); Protein modification > phosphorylation > bifunctional cGMP-dependent protein kinase and phosphatase (PKG) (1); Protein modification > phosphorylation > protein tyrosine phosphatase (PTP) superfamily (8); Protein modification > phosphorylation > protein serine/threonine phosphatase superfamily (197); Protein modification > phosphorylation > protein aspartate phosphatase superfamily (36); Protein modification > phosphorylation > protein dual-specifity phosphatase families (13); Protein modification > phosphorylation > CMGC protein kinase superfamily (132); Protein modification > phosphorylation > CK protein kinase superfamily (30); Protein modification > phosphorylation > CAMK protein kinase superfamily (136); Protein modification > phosphorylation > AGC protein kinase superfamily (49); Protein modification > phosphorylation > protein kinase (Aurora) (4); Protein modification > phosphorylation > protein kinase (BUB) (1); Protein modification > phosphorylation > protein kinase (BUD32) (1)
